MapMan bin: Lipid metabolism > phytosterol biosynthesis > plant sterol pathway > delta7-sterol C-5 desaturase
Species: Lactuca sativa
Database: MapMan bin assignment (PLAZA 5.0)
Identifier: 5.5.1.5
Parent bin: Lipid metabolism > phytosterol biosynthesis > plant sterol pathway

Genes assigned to this bin (2):
- Lsat_1_v5_gn_2_79380
- Lsat_1_v5_gn_3_80500
